Pathway: Vancomycin resistance - Oceanispirochaeta crateris
KEGG pathway ock01502
Organism: Oceanispirochaeta crateris (Prokaryotes > Bacteria > Spirochaetota > Oceanispirochaeta)
Derived from the reference map by orthology, which does not show that the pathway is active here.
Class: Human Diseases > Drug resistance: antimicrobial

Vancomycin (VCM) is a glycopeptide antibiotic agent that inhibits the synthesis of peptidolgycan in the production of bacterial cell walls. It is active in most Gram-positive bacteria and acts by binding to the D-Ala-D-Ala C-terminus of pentapeptide, thus blocking the addition of subunits to the peptidoglycan backbone. The resistance to VCM was first described among enterococci in the late 1980s in Europe. Subsequently, vancomycin-resistant enteococci (VRE) have been observed in many countries. The genes encoding resistance are carried on plasmids that can tranfer themselves from cell to cell and on tranponsons that can jump from plamids to the chromosome. Up to now, at least six resistance operon types are characterized, namely VanA, VanB, VanC, VanD, VanE and VanG. The VanA and VanB operons are detected on plasmids or in the chromosome, whereas the rest are found in the chromosome. In addition, Streptomyces, which is non-pathogenic, non-glycopeptide-producing actinomycete, also shows high-level resistance to VCM. In Streptomyces, novel genes (vanK and vanJ) are characterized with no counterparts found in the resistance clusters of pathogenic bacteria. The expression of vancomycin resistance pathway is induced by the VanS-VanR two component system, and D-Ala-D-Lac or D-Ala-D-Ser dipsipeptides are formed in place of D-Ala-D-Ala dipeptide. Thus, VCM cannot bind to pentadepsipeptide[D-Lac] or pentadepsipeptide[D-Ser]. The D-Ala-D-Lac variation shows high levels of resistance to VCM, especially in VanA type, wheras the D-Ala-D-Ser variation shows low levels of resistance. The modified pepidoglycan can interact with cross-linking enzymes (PBPs), thus cell wall is successfully formed.

Interactions and regulation (reference wiring, genes placed by orthology):
- Key: -> activation, -| inhibition, => induced expression, =| repressed expression, --- binding, -+- dissociation, ..> indirect effect, -/- lost interaction, ... state change.
- Vancomycin is linked to EXM22_09320 [vanSB] (relation type not given)

Genes:
- alr (EXM22_02280): alanine racemase [K01775; EC 5.1.1.1]
- murG (EXM22_05565): UDP-N-acetylglucosamine--N-acetylmuramyl-(pentapeptide) pyrophosphoryl-undecaprenol N-acetylglucosamine transferase [K02563; EC 2.4.1.227]
- EXM22_07425: D-alanyl-D-alanine carboxypeptidase family protein [K07260; EC 3.4.17.14]
- EXM22_09320: two-component system, OmpR family, sensor histidine kinase VanS [K18345; EC 2.7.13.3]
